Organism: Falsihalocynthiibacter arcticus. Proteins placed by automatic annotation (unreviewed entries).

Sub-pathway: L-ornithine and urea from L-arginine
Step 1 of 1: arginase (EC 3.5.3.1). Genes: RC74_17165 (A0A126V4X8)
  L-arginine + H2O = urea + L-ornithine [RHEA:20569]

Pathway: urea cycle (nitrogen metabolism) in Falsihalocynthiibacter arcticus.
